DTMP biosynthesis via salvage pathway in Vreelandella sulfidaeris

Class: Pyrimidine metabolism. Proteins placed by automatic annotation (unreviewed entries).

Sub-pathway: dTMP from thymine
Step 1 of 2: thymidine phosphorylase (EC 2.4.2.4); pyrimidine-nucleoside phosphorylase (EC 2.4.2.2). Genes: deoA (DQ400_05895, A0A365TT44)
  thymidine + phosphate = 2-deoxy-alpha-D-ribose 1-phosphate + thymine [RHEA:16037]
